Nucleotide interconversion in Citrobacter rodentium ICC168
Subsystem of AGORA2 Citrobacter rodentium ICC168, a genome-scale metabolic model of Citrobacter rodentium ICC168, version 2.01. It holds 65 reactions and 41 genes.

reaction | equation | compartment | EC | gene rule | PMID
23PDE2: 2,3-Cyclic UMP 3-nucleotidohydrolase | 2,3-cyclic UMP(1-) + H2O => 3-UMP(2-) + H+ | cytosol | 3.1.4.16 | ROD_RS16125 | -
23PDE4: 2,3-Cyclic CMP 3-nucleotidohydrolase | 2,3-Cyclic CMP + H2O => 3-cmp + H+ | cytosol | 3.1.4.16 | ROD_RS16125 | -
23PDE7: 2,3-Cyclic AMP 3-nucleotidohydrolase | 2,3-Cyclic AMP + H2O => 3-AMP(2-) + H+ | cytosol | 3.1.4.16 | ROD_RS16125 | -
23PDE9: 2,3-Cyclic GMP 3-nucleotidohydrolase | 2,3-Cyclic GMP + H2O => 3-GMP + H+ | cytosol | 3.1.4.16 | ROD_RS16125 | -
ADK1: Adenylate Kinase | AMP + ATP <=> 2 ADP | cytosol | 2.7.4.3 | ROD_RS02680 | -
ADK2: adenylate kinase (Inorganic triphosphate) | AMP + triphosphate(5-) <=> ADP + Diphosphate | cytosol | 2.7.4.3 | ROD_RS02680 | -
ADNCYC: Adenylate Cyclase | ATP => 3,5-cyclic AMP(1-) + Diphosphate | cytosol | 4.6.1.1 | (ROD_RS17730 or ROD_RS19525) or (ROD_RS19525 or ROD_RS17730) | -
ADPRDP: ADPribose Diphosphatase | ADPribose + H2O => AMP + 2 H+ + alpha-D-Ribose 5-phosphate | cytosol | 3.6.1.13 | ROD_RS17640 | -
AMPN: AMP nucleosidase | AMP + H2O => Adenine + alpha-D-Ribose 5-phosphate | cytosol | 3.2.2.4 | ROD_RS10375 | -
PUNP1: Purine-Nucleoside Phosphorylase (Adenosine) | Adenosine + phosphate <=> Adenine + alpha-D-Ribose 1-phosphate | cytosol | 2.4.2.1 | ROD_RS06310 or ROD_RS24170 | -
PUNP7: Purine-Nucleoside Phosphorylase (Xanthosine) | phosphate + xanthosine <=> alpha-D-Ribose 1-phosphate + Xanthine | cytosol | 2.4.2.-, 2.4.2.1 | ROD_RS24170 or ROD_RS06310 | -
AP4AH: Ap4A hydrolase | P(1),P(4)-bis(5-adenosyl) tetraphosphate(4-) + H2O => 2 ADP + 2 H+ | cytosol | 3.6.1.41 | ROD_RS00290 | -
BPNT: 3, 5-Bisphosphate Nucleotidase | H2O + adenosine 3,5-bismonophosphate(4-) => AMP + phosphate | cytosol | 3.1.3.7, 3.1.3.97 | ROD_RS16130 | -
CYTDK1: ATPcytidine 5-Phosphotransferase | ATP + Cytidine => ADP + CMP + H+ | cytosol | 2.7.1.213, 2.7.1.48 | ROD_RS10910 | -
CYTDK2: cytidine kinase (GTP) | Cytidine + GTP => CMP + GDP + H+ | cytosol | 2.7.1.213, 2.7.1.48 | ROD_RS10910 | -
CYTK1: Cytidylate Kinase (CMP) | ATP + CMP <=> ADP + CDP | cytosol | 2.7.4.14, 2.7.4.25 | ROD_RS04995 | -
NDPK3: Nucleoside-Diphosphate Kinase (ATP:CDP) | ATP + CDP <=> ADP + CTP | cytosol | 2.7.4.6 | ROD_RS12165 | -
DCTPD2: dCTP deaminase | CTP + H2O + H+ => Ammonium + UTP | cytosol | 3.5.4.13 | ROD_RS10905 | -
CTPS1: CTP Synthase (NH3) | ATP + Ammonium + UTP => ADP + CTP + 2 H+ + phosphate | cytosol | 6.3.4.2 | ROD_RS06315 or ROD_RS14930 | -
RNTR3: ribonucleoside-triphosphate reductase (CTP) | CTP + Reduced thioredoxin => dCTP + H2O + Oxidized thioredoxin | cytosol | 1.17.4.2 | ROD_RS16325 | -
DCTPD: dCTP deaminase | dCTP + H2O + H+ => dUTP + Ammonium | cytosol | 3.5.4.13 | ROD_RS10905 | -
NDPK6: Nucleoside-Diphosphate Kinase (ATP:dUDP) | ATP + dUDP <=> ADP + dUTP | cytosol | 2.7.4.6 | ROD_RS12165 | -
NDPK7: Nucleoside-Diphosphate Kinase (ATP:dCDP) | ATP + dCDP <=> ADP + dCTP | cytosol | 2.7.4.6 | ROD_RS12165 | -
CYTDK4: UTPcytidine 5-phosphotransferase | Cytidine + UTP => CMP + H+ + UDP | cytosol | 2.7.1.48 | ROD_RS10910 | -
NDPK2: Nucleoside-Diphosphate Kinase (ATP:UDP) | ATP + UDP <=> ADP + UTP | cytosol | 2.7.4.6 | ROD_RS12165 | -
RNTR4: ribonucleoside-triphosphate reductase (UTP) | Reduced thioredoxin + UTP => dUTP + H2O + Oxidized thioredoxin | cytosol | 1.17.4.2 | ROD_RS16325 | -
RNDR3: Ribonucleoside-Diphosphate Reductase (CDP) | CDP + Reduced thioredoxin => dCDP + H2O + Oxidized thioredoxin | cytosol | 1.17.4.1 | ROD_RS11665 or (ROD_RS15440 and ROD_RS15450 and ROD_RS15445) or ROD_RS11660 | -
CYTK2: Cytidylate Kinase (dCMP) | ATP + dCMP <=> ADP + dCDP | cytosol | 2.7.4.13, 2.7.4.14, 2.7.4.25 | ROD_RS04995 | -
DGK1: Deoxyguanylate Kinase (dGMP:ATP) | ATP + dGMP <=> ADP + dGDP | cytosol | 2.7.4.12, 2.7.4.13, 2.7.4.8 | ROD_RS20540 | -
NDPK5: Nucleoside-Diphosphate Kinase (ATP:dGDP) | ATP + dGDP <=> ADP + dGTP | cytosol | 2.7.4.6 | ROD_RS12165 | -
DURIK1: Deoxyuridine Kinase (ATP:Deoxyuridine) | ATP + Deoxyuridine => ADP + dUMP + H+ | cytosol | 2.7.1.145, 2.7.1.21 | ROD_RS08755 | -
TMDS: Thymidylate Synthase | dUMP + 5,10-Methylenetetrahydrofolate => 7,8-Dihydrofolate + dTMP | cytosol | 2.1.1.45 | ROD_RS14195 | -
DTMPK: DTMP Kinase | ATP + dTMP => ADP + dTDP | cytosol | 2.7.4.12, 2.7.4.13, 2.7.4.9 | ROD_RS05820 | -
NDPK4: Nucleoside-Diphosphate Kinase (ATP:dTDP) | ATP + dTDP <=> ADP + dTTP | cytosol | 2.7.4.6 | ROD_RS12165 | -
DURIPP: Deoxyuridine Phosphorylase | Deoxyuridine + phosphate <=> 2-Deoxy-D-ribose 1-phosphate + uracil | cytosol | 2.4.2.1, 2.4.2.2, 2.4.2.3, 2.4.2.4 | ROD_RS24170 or ROD_RS06310 | -
GTPDPDP: guanosine-5-triphosphate,3-diphosphate diphosphatase | Guanosine 3-diphosphate 5-triphosphate + H2O => H+ + phosphate + Guanosine 3,5-bis(diphosphate) | cytosol | 3.6.1.40 | ROD_RS19650 | -
PPGPPDP: guanosine-3,5-bis(diphosphate) 3-diphosphatase | H2O + Guanosine 3,5-bis(diphosphate) => GDP + Diphosphate | cytosol | 3.1.7.2 | ROD_RS14920 or ROD_RS20530 | -
HXAND: hypoxanthine dehydrogenase | H2O + Hypoxanthine + NAD+ => H+ + NADH + Xanthine | cytosol | 1.17.1.4 | ROD_RS01945 or ROD_RS16690 or ROD_RS16695 | -
NDPK1: Nucleoside-Diphosphate Kinase (ATP:GDP) | ATP + GDP <=> ADP + GTP | cytosol | 2.7.4.6 | ROD_RS12165 | -
NTD6: 5-Nucleotidase (dAMP) | dAMP(2-) + H2O => 2-deoxyadenosine + phosphate | cytosol | 3.1.3.5, 3.1.3.89 | ROD_RS02710 | -
DADA: Deoxyadenosine Deaminase | 2-deoxyadenosine + H2O + H+ => Deoxyinosine + Ammonium | cytosol | 3.5.4.4 | ROD_RS07220 | -
NTD7: 5-Nucleotidase (AMP) | AMP + H2O => Adenosine + phosphate | cytosol | 3.1.3.5 | ROD_RS02710 | -
NTD8: 5-Nucleotidase (dGMP) | dGMP + H2O => Deoxyguanosine + phosphate | cytosol | 3.1.3.5, 3.1.3.89 | ROD_RS02710 | -
RNDR1: Ribonucleoside-Diphosphate Reductase (ADP) | ADP + Reduced thioredoxin => dADP + H2O + Oxidized thioredoxin | cytosol | 1.17.4.1 | ROD_RS11665 or (ROD_RS15450 and ROD_RS15445 and ROD_RS15440) or ROD_RS11660 | -
GK2: guanylate kinase (GMPdATP) | dATP + GMP <=> dADP + GDP | cytosol | 2.7.4.8 | ROD_RS20540 | -
NDPK8: Nucleoside-Diphosphate Kinase (ATP:dADP) | ATP + dADP <=> ADP + dATP | cytosol | 2.7.4.6 | ROD_RS12165 | -
r0345: ATP:AMP Phosphotransferase Ec:2.7.4.11 | ATP + dAMP(2-) <=> ADP + dADP | cytosol | 2.7.4.11 | ROD_RS02680 | -
RNDR2: Ribonucleoside-Diphosphate Reductase (GDP) | GDP + Reduced thioredoxin => dGDP + H2O + Oxidized thioredoxin | cytosol | 1.17.4.1 | ROD_RS11665 or (ROD_RS15440 and ROD_RS15450 and ROD_RS15445) or ROD_RS11660 | -
RNDR4: Ribonucleoside-Diphosphate Reductase (UDP) | Reduced thioredoxin + UDP => dUDP + H2O + Oxidized thioredoxin | cytosol | 1.17.4.1 | ROD_RS11665 or (ROD_RS15440 and ROD_RS15450 and ROD_RS15445) or ROD_RS11660 | -
RNTR1: ribonucleoside-triphosphate reductase (ATP) | ATP + Reduced thioredoxin => dATP + H2O + Oxidized thioredoxin | cytosol | 1.17.4.2 | ROD_RS16325 | -
RNTR2: ribonucleoside-triphosphate reductase (GTP) | GTP + Reduced thioredoxin => dGTP + H2O + Oxidized thioredoxin | cytosol | 1.17.4.2 | ROD_RS16325 | -
SADT: Sulfate Adenylyltransferase | ATP + H+ + sulfate => 5-adenylyl sulfate(2-) + Diphosphate | cytosol | 2.7.7.4 | ROD_RS15040 or ROD_RS15045 | -
ADSK: Adenylyl-Sulfate Kinase | 5-adenylyl sulfate(2-) + ATP => ADP + H+ + Phosphoadenosine phosphosulfate | cytosol | 2.7.1.25 | ROD_RS15050 | -
TMDK1: Thymidine Kinase (ATP:Thymidine) | ATP + Thymidine => ADP + dTMP + H+ | cytosol | 2.7.1.145, 2.7.1.21 | ROD_RS08755 | -
UMPK: UMP Kinase | ATP + UMP <=> ADP + UDP | cytosol | 2.7.4.14, 2.7.4.22, 2.7.4.4 | - | -
ADSS: Adenylosuccinate Synthase | L-aspartate + GTP + IMP => N6-(1,2-Dicarboxyethyl)-AMP + GDP + 2 H+ + phosphate | cytosol | 6.3.4.4 | ROD_RS15970 | -
CYTDK3: ITPcytidine 5-phosphotransferase | Cytidine + ITP(3-) => CMP + H+ + IDP(3-) | cytosol | 2.7.4.14 | ROD_RS04995 | -
NDPK9: Nucleoside-Diphosphate Kinase (ATP:IDP) | ATP + IDP(3-) <=> ADP + ITP(3-) | cytosol | 2.7.4.6 | ROD_RS12165 | -
GK1: Guanylate Kinase (GMP:ATP) | ATP + GMP <=> ADP + GDP | cytosol | 2.7.4.8 | ROD_RS20540 | -
GMPR: GMP Reductase | GMP + 2 H+ + NADPH => IMP + NADP+ + Ammonium | cytosol | 1.7.1.7 | ROD_RS00555 | -
IMPD: IMP Dehydrogenase | H2O + IMP + NAD+ => H+ + NADH + Xanthosine 5-phosphate | cytosol | 1.1.1.205 | ROD_RS12105 | -
GMPS2: GMP Synthase | ATP + L-glutamine + H2O + Xanthosine 5-phosphate => AMP + L-glutamate + GMP + 2 H+ + Diphosphate | cytosol | 6.3.5.2 | - | -
NTD9: 5-Nucleotidase (GMP) | GMP + H2O => Guanosine + phosphate | cytosol | 3.1.3.5 | ROD_RS02710 | -
GSNK: guanosine kinase | ATP + Guanosine => ADP + GMP + H+ | cytosol | 2.7.1.73 | ROD_RS02695 | -
NTD10: 5-Nucleotidase (XMP) | H2O + Xanthosine 5-phosphate => phosphate + xanthosine | cytosol | 3.1.3.5 | ROD_RS02710 | -